Malonyl-CoA biosynthesis in Methylobacterium terricola

Class: Lipid metabolism. Proteins placed by automatic annotation (unreviewed entries).

Sub-pathway: malonyl-CoA from acetyl-CoA
Step 1 of 1: biotin carboxylase (EC 6.3.4.14). Genes: accC (FF100_02545, A0A5C4LQS8)
  N(6)-biotinyl-L-lysyl-[protein] + hydrogencarbonate + ATP = N(6)-carboxybiotinyl-L-lysyl-[protein] + ADP + phosphate + H(+) [RHEA:13501]
Step 1 of 1: acetyl-CoA carboxytransferase (EC 2.1.3.15). Genes: accA (FF100_22750, A0A5C4LED1), accD (FF100_05260, A0A5C4LN18)
  N(6)-carboxybiotinyl-L-lysyl-[protein] + acetyl-CoA = N(6)-biotinyl-L-lysyl-[protein] + malonyl-CoA [RHEA:54728]
